# Protein homeostasis > ubiquitin-proteasome system > ubiquitin-fold protein conjugation > Cullin-based ubiquitylation complexes > SKP1-CUL1-FBX (SCF) E3 ubiquitin ligase complexes > F-BOX substrate adaptor activities > substrate adaptor (EDL)

Organism: Solanum lycopersicum
Source: MapMan bin assignment (MapMan store resource 539)

Genes assigned to this bin (3):
- LOC101250923 (EID1-like F-box protein 3)
- LOC101251195 (EID1-like F-box protein 3)
- LOC101265788 (EID1-like F-box protein 2)

Identifier: 19.2.2.8.1.4.2
Parent bin: Protein homeostasis > ubiquitin-proteasome system > ubiquitin-fold protein conjugation > Cullin-based ubiquitylation complexes > SKP1-CUL1-FBX (SCF) E3 ubiquitin ligase complexes > F-BOX substrate adaptor activities
